Organism: Clostridium senegalense. Proteins placed by automatic annotation (unreviewed entries).

Sub-pathway: carbamoyl phosphate from L-arginine
Step 1 of 2: arginine deiminase (EC 3.5.3.6). Genes: arcA (G3M99_03785, A0A6M0GZG1), arcA (G3M99_16980, A0A6M0H8W9)
  L-arginine + H2O = L-citrulline + NH4(+) [RHEA:19597]

Pathway: L-arginine degradation via ADI pathway (amino-acid degradation) in Clostridium senegalense.
